Sulfur metabolism - Bordetella bronchiseptica S798
KEGG pathway bbx00920
Organism: Bordetella bronchiseptica S798 (Prokaryotes > Bacteria > Betaproteobacteria > Bordetella)
Genes are placed on KEGG's reference pathway by orthology. The organism may not use every step.
Class: Metabolism > Energy metabolism

[Assimilatory sulfate reduction, sulfate => H2S (module M00176, partly present)]
1) Sulfate <=> Adenylyl sulfate. ATP + Sulfate <=> Diphosphate + Adenylyl sulfate (R00529, EC 2.7.7.4). Catalysed by sulfate adenylyltransferase subunit 1: cysN (BBS798_3279); sulfate adenylyltransferase subunit 2: cysD (BBS798_3280).
2) Adenylyl sulfate => 3'-Phosphoadenylyl sulfate. Reaction R00509. No gene is listed for this step.
3) 3'-Phosphoadenylyl sulfate => Sulfite. Thioredoxin + 3'-Phosphoadenylyl sulfate <=> Thioredoxin disulfide + Sulfite + Adenosine 3',5'-bisphosphate (R02021, EC 1.8.4.8). Catalysed by phosphoadenosine phosphosulfate reductase: cysH (BBS798_3281).
4) Sulfite <=> Hydrogen sulfide. Hydrogen sulfide + 3 NADP+ + 3 H2O <=> Sulfite + 3 NADPH + 3 H+ (R00858, EC 1.8.1.2). Catalysed by sulfite reductase (NADPH) flavoprotein alpha-component: BBS798_3115; sulfite reductase (NADPH) hemoprotein beta-component: cysI (BBS798_0393).

[Further reactions]
3-(Methylthio)propanoyl-CoA => 3-(Methylthio)acryloyl-CoA. 3-(Methylthio)propanoyl-CoA + Acceptor <=> 3-(Methylthio)acryloyl-CoA + Reduced acceptor (R11130, EC 1.3.99.41). Catalysed by 3-(methylsulfanyl)propanoyl-CoA dehydrogenase: BBS798_1094, BBS798_3287.
L-Serine => O-Acetyl-L-serine. L-Serine + Acetyl-CoA <=> O-Acetyl-L-serine + CoA (R00586, EC 2.3.1.30). Catalysed by serine O-acetyltransferase: srpH (BBS798_1703).
Thiosulfate => Tetrathionate. 2 Thiosulfate + 2 Ferricytochrome c <=> Tetrathionate + 2 Ferrocytochrome c (R00029, EC 1.8.2.2). Catalysed by thiosulfate dehydrogenase: BBS798_2799.
Thiosulfate => Sulfite. Thiosulfate + Cyanide ion <=> Sulfite + Thiocyanate (R01931, EC 2.8.1.1). Catalysed by thiosulfate/3-mercaptopyruvate sulfurtransferase: BBS798_1797.
Tetrathionate => Thiosulfate. Tetrathionate + 2 e- <=> 2 Thiosulfate (R10150). Catalysed by tetrathionate reductase subunit A: ttrA (BBS798_1205); tetrathionate reductase subunit B: ttrB (BBS798_1207); tetrathionate reductase subunit C: ttrC (BBS798_1206).
L-Homoserine => O-Succinyl-L-homoserine. Succinyl-CoA + L-Homoserine <=> CoA + O-Succinyl-L-homoserine (R01777, EC 2.3.1.46). Catalysed by homoserine O-acetyltransferase/O-succinyltransferase: metX (BBS798_4331).
Alkanesulfonate => Sulfite. Alkanesulfonate + Reduced FMN + Oxygen <=> Aldehyde + FMN + Sulfite + H2O (R07210, EC 1.14.14.5). Catalysed by FMN reductase: BBS798_0616.
Methanesulfonic acid => Sulfite. Methanesulfonic acid + NADH + H+ + Oxygen <=> Formaldehyde + NAD+ + Sulfite + H2O (R09513, EC 1.14.13.111). Catalysed by toluene monooxygenase electron transfer component: BBS798_0515; methanesulfonate monooxygenase subunit alpha: BBS798_0510; methanesulfonate monooxygenase subunit beta: BBS798_0511.
Methanesulfonic acid => Sulfite. Methanesulfonic acid + Reduced FMN + Oxygen <=> FMN + Sulfite + H2O + Formaldehyde (R10206, EC 1.14.14.34, 1.14.14.5). Catalysed by FMN reductase: BBS798_0616.

[Other genes on the map]
cysA (BBS798_3282): sulfate transport ATP-binding protein [K02045; EC 7.3.2.3]
cysU (BBS798_3284): sulfate transport system permease [K02046]
cysW (BBS798_3283): sulfate transport system permease [K02047]
BBS798_0089: ABC transporter substrate-binding protein [K15551]
BBS798_0090: taurine ABC transporter permease [K15552]
BBS798_0991: taurine ABC transporter substrate-binding protein [K15553]
BBS798_1041: substrate binding component of ABC transporter [K15553]
BBS798_1404: hypothetical protein [K15553]
BBS798_2291: hypothetical protein [K15553]
BBS798_4739: hypothetical protein [K15553]
BBS798_4776: nitrate/sulfonate/bicarbonate ABC transporter substrate-binding protein [K15553]
BBS798_0992: transmembrane permease ABC transporter protein [K15554]
BBS798_1039: ABC transporter permease [K15554]
BBS798_1406: transmembrane permease ABC transporter protein [K15554]
BBS798_2293: taurine ABC transporter permease [K15554]
BBS798_4741: ABC transporter permease [K15554]
BBS798_4774: ABC transporter permease [K15554]
BBS798_0993: ATP-binding ABC transporter protein [K15555; EC 7.6.2.14]
BBS798_1040: sulfate ABC transporter ATP-binding protein [K15555; EC 7.6.2.14]
BBS798_1405: ABC transporter ATP-binding protein [K15555; EC 7.6.2.14]
BBS798_2292: taurine ABC transporter ATP-binding protein [K15555; EC 7.6.2.14]
BBS798_4740: ABC transporter ATP-binding protein [K15555; EC 7.6.2.14]
BBS798_4775: ABC transporter ATP-binding protein [K15555; EC 7.6.2.14]
sbp (BBS798_3285): sulfate-binding protein precursor [K23163]
